Hyaluronan biosynthesis in Buteo japonicus

Class: Glycan biosynthesis. Proteins placed by automatic annotation (unreviewed entries).

Member: hyaluronan synthase (EC 2.4.1.212). Genes: ENSBJAG00000008083.1 (A0A8C0B538)
  [hyaluronan](n) + UDP-N-acetyl-alpha-D-glucosamine = N-acetyl-beta-D-glucosaminyl-(1->4)-[hyaluronan](n) + UDP + H(+) [RHEA:20465]
  N-acetyl-beta-D-glucosaminyl-(1->4)-[hyaluronan](n) + UDP-alpha-D-glucuronate = [hyaluronan](n+1) + UDP + H(+) [RHEA:12528]
